Pathway: alpha-Linolenic acid metabolism - Phytobacter sp. MRY16-398
KEGG pathway mety00592
Organism: Phytobacter sp. MRY16-398 (Prokaryotes > Bacteria > Enterobacteria > Phytobacter)
Genes are placed on KEGG's reference pathway by orthology. The organism may not use every step.
Class: Metabolism > Lipid metabolism

[Reactions]
* 3-Oxo-OPC8-CoA => OPC6-CoA. OPC6-CoA + Acetyl-CoA <=> CoA + 3-Oxo-OPC8-CoA (R07891, EC 2.3.1.16). Catalysed by acetyl-CoA acyltransferase: fadA (MRY16398_53970), fadI (MRY16398_15650).
* 3-Oxo-OPC6-CoA => OPC4-CoA. OPC4-CoA + Acetyl-CoA <=> CoA + 3-Oxo-OPC6-CoA (R07895, EC 2.3.1.16). Catalysed by acetyl-CoA acyltransferase: fadA, fadI.
* 3-Oxo-OPC4-CoA => (+)-7-Isojasmonic acid CoA. (+)-7-Isojasmonic acid CoA + Acetyl-CoA <=> CoA + 3-Oxo-OPC4-CoA (R07899, EC 2.3.1.16). Catalysed by acetyl-CoA acyltransferase: fadA, fadI.
* Phosphatidylcholine => (9Z,12Z,15Z)-Octadecatrienoic acid. Phosphatidylcholine + H2O <=> 1-Acyl-sn-glycero-3-phosphocholine + (9Z,12Z,15Z)-Octadecatrienoic acid (R07859, EC 3.1.1.4). Catalysed by phospholipase A1/A2: MRY16398_54290.
* Phosphatidylcholine => (9Z,12Z,15Z)-Octadecatrienoic acid. Phosphatidylcholine + H2O <=> 2-Acyl-sn-glycero-3-phosphocholine + (9Z,12Z,15Z)-Octadecatrienoic acid (R07860, EC 3.1.1.32). Catalysed by phospholipase A1/A2: MRY16398_54290.
